Nitrogen metabolism in Bursaphelenchus okinawaensis

Class: Energy metabolism. Proteins placed by automatic annotation (unreviewed entries).

Member: glutamate synthase (NADH) (EC 1.4.1.14). Genes: BOKJ2_LOCUS7133 (A0A811KR63)
  2 L-glutamate + NAD(+) = L-glutamine + 2-oxoglutarate + NADH + H(+) [RHEA:13753]
